Organism: Cannabis sativa

Inferred computationally, by protein orthology, from the curated rice pathway; names of forms and residue numbers follow that pathway's proteins.

Steps:

Step 1. Binding of ORC at replication origin
ATP + ORC1-6 + origin of replication => Origin of replication:ORC1-6
Compartment: nucleoplasm
Where:
  ORC1-6 = complex of evm.TU.06.1151, Ghost homologue of ORC2, LOC115718518, Ghost homologue of ORC4, evm.TU.02.2382, Homologues of ORC6
  Homologues of ORC6 = any of evm.TU.10.406, LOC115698840
  Origin of replication:ORC1-6 = complex of ORC1-6, origin of replication

Members (5): LOC115698840, LOC115718518, evm.TU.02.2382, evm.TU.06.1151, evm.TU.10.406

Name of the pathway: Assembly of pre-replication complex
Plant Reactome R-CSC-9640882

Part of: G1/S transition